CMP-3-deoxy-D-manno-octulosonate biosynthesis in endosymbiont of Galathealinum brachiosum

Class: Nucleotide-sugar biosynthesis. Proteins placed by automatic annotation (unreviewed entries).

Sub-pathway: CMP-3-deoxy-D-manno-octulosonate from 3-deoxy-D-manno-octulosonate and CTP
Step 1 of 1: 3-deoxy-manno-octulosonate cytidylyltransferase (EC 2.7.7.38). Genes: kdsB (DIZ80_07525, A0A370DII2)
  3-deoxy-alpha-D-manno-oct-2-ulosonate + CTP = CMP-3-deoxy-beta-D-manno-octulosonate + diphosphate [RHEA:23448]
